One subsystem of Psychrobacter_glaciei_A27_bc71_testmultiplegenomes (TheMEMOLab/SalmonMicrobialGenomeAtlas_SMGA), a genome-scale metabolic model of Psychrobacter glaciei: 5 reactions and 5 genes.
The model file names no subsystems; reactions are grouped by the subsystem or pathway that their identifiers have in BiGG, VMH, KEGG or MetaCyc, so a group may be only a fragment of its pathway.

1. adenylyl molybdopterin molybdate molybdate transferase AMP forming, EC 2.10.1.1
   H+ + Molybdate + 5'-O-{[({[(5aR,8R,9aR)-2-amino-4-oxo-6-sulfanyl-7-sulfido-3,5,5a,8,9a,10-hexahydro-4H-pyrano[3,2-g]pteridin-8-yl]methoxy}phosphinato)oxy]phosphinato}adenosine -> H2O + AMP + Mo-molybdopterin  (cytosol)
   Genes: Psychrobacter_glaciei_A27_bc71__testmultiplegenomes.RAST.CDS.1047

2. adenylyltransferase and sulfurtransferase MOCS3, EC 2.7.7.80
   Diphosphate + Carboxyadenylated-MPT-synthases -> ATP + cpd27484  (cytosol)
   Genes: Psychrobacter_glaciei_A27_bc71__testmultiplegenomes.RAST.CDS.1506

3. thiocarboxylated molybdopterin synthase cyclic pyranopterin monophosphate sulfurtransferase, EC 2.8.1.12
   2 cpd27484 + M02488 -> H2O + 8-amino-2,12,12-trihydroxy-4,4a,5a,6,9,10,11,11a,12,12a-decahydro-[1,3,2]dioxaphosphinino[4',5':5,6]pyrano[3,2-g]pteridine 2-oxide + 2 Thiocarboxylated-MPT-synthases  (cytosol)
   Genes: Psychrobacter_glaciei_A27_bc71__testmultiplegenomes.RAST.CDS.1053

4. R_rxn45996, EC 4.6.1.17
   H2O + (8S)-3',8-cyclo-7,8-dihydroguanosine 5'-triphosphate <-> Diphosphate + 8-amino-2,12,12-trihydroxy-4,4a,5a,6,9,10,11,11a,12,12a-decahydro-[1,3,2]dioxaphosphinino[4',5':5,6]pyrano[3,2-g]pteridine 2-oxide  (cytosol)
   Genes: Psychrobacter_glaciei_A27_bc71__testmultiplegenomes.RAST.CDS.1051

5. R_rxn45425, EC 4.1.99.22
   S-Adenosyl-L-methionine + GTP + A(H2) <-> H+ + L-Methionine + 5'-Deoxyadenosine + an oxidized electron carrier + (8S)-3',8-cyclo-7,8-dihydroguanosine 5'-triphosphate  (cytosol)
   Genes: Psychrobacter_glaciei_A27_bc71__testmultiplegenomes.RAST.CDS.1048

Genes: Psychrobacter_glaciei_A27_bc71__testmultiplegenomes.RAST.CDS.1047, Psychrobacter_glaciei_A27_bc71__testmultiplegenomes.RAST.CDS.1506, Psychrobacter_glaciei_A27_bc71__testmultiplegenomes.RAST.CDS.1053, Psychrobacter_glaciei_A27_bc71__testmultiplegenomes.RAST.CDS.1048, Psychrobacter_glaciei_A27_bc71__testmultiplegenomes.RAST.CDS.1051

Subsystem: molybdenum cofactor biosynthesis